Pentose phosphate pathway - Bartonella tribocorum BM1374166
KEGG pathway btx00030
Organism: Bartonella tribocorum BM1374166 (Prokaryotes > Bacteria > Alphaproteobacteria > Bartonella)
The steps and any description are KEGG's general ones. This genome's genes are matched to them by orthology.
Class: Metabolism > Carbohydrate metabolism

The pentose phosphate pathway is a process of glucose turnover that produces NADPH as reducing equivalents and pentoses as essential parts of nucleotides. There are two different phases in the pathway. One is irreversible oxidative phase in which glucose-6P is converted to ribulose-5P by oxidative decarboxylation, and NADPH is generated. The other is reversible non-oxidative phase in which phosphorylated sugars are interconverted to generate xylulose-5P, ribulose-5P, and ribose-5P. Phosphoribosyl pyrophosphate (PRPP) formed from ribose-5P is an activated compound used in the biosynthesis of histidine and purine/pyrimidine nucleotides. This pathway map also shows the Entner-Doudoroff pathway where 6-P-gluconate is dehydrated and then cleaved into pyruvate and glyceraldehyde-3P.

Pentose phosphate pathway, non-oxidative phase, fructose-6P => ribose-5P (module M00007, complete in this genome)
1) D-Fructose 6-phosphate + D-Glyceraldehyde 3-phosphate <=> D-Erythrose 4-phosphate + D-Xylulose 5-phosphate (R01067, EC 2.2.1.1). Catalysed by transketolase: tktA (BM1374166_02107).
2) D-Erythrose 4-phosphate + D-Fructose 6-phosphate <=> Sedoheptulose 7-phosphate + D-Glyceraldehyde 3-phosphate. Sedoheptulose 7-phosphate + D-Glyceraldehyde 3-phosphate <=> D-Erythrose 4-phosphate + D-Fructose 6-phosphate (R08575, EC 2.2.1.2). Catalysed by transaldolase: talC (BM1374166_02147).
3) Sedoheptulose 7-phosphate + D-Glyceraldehyde 3-phosphate <=> D-Ribose 5-phosphate + D-Xylulose 5-phosphate (R01641, EC 2.2.1.1). Catalysed by transketolase: tktA.
4) D-Xylulose 5-phosphate <=> D-Ribulose 5-phosphate. D-Ribulose 5-phosphate <=> D-Xylulose 5-phosphate (R01529, EC 5.1.3.1). Catalysed by ribulose-phosphate 3-epimerase: rpe (BM1374166_01282).
5) D-Ribulose 5-phosphate <=> D-Ribose 5-phosphate. D-Ribose 5-phosphate <=> D-Ribulose 5-phosphate (R01056, EC 5.3.1.6). Catalysed by ribose 5-phosphate isomerase A: rpiA (BM1374166_00870).

Entner-Doudoroff pathway, glucose-6P => glyceraldehyde-3P + pyruvate (module M00008, complete in this genome)
1) beta-D-Glucose 6-phosphate => D-Glucono-1,5-lactone 6-phosphate. beta-D-Glucose 6-phosphate + NADP+ <=> D-Glucono-1,5-lactone 6-phosphate + NADPH + H+ (R02736, EC 1.1.1.363, 1.1.1.49). Catalysed by glucose-6-phosphate 1-dehydrogenase: zwf (BM1374166_00561).
2) D-Glucono-1,5-lactone 6-phosphate => 6-Phospho-D-gluconate. D-Glucono-1,5-lactone 6-phosphate + H2O <=> 6-Phospho-D-gluconate (R02035, EC 3.1.1.31). Catalysed by 6-phosphogluconolactonase: pgl (BM1374166_00562).
3) 6-Phospho-D-gluconate => 2-Dehydro-3-deoxy-6-phospho-D-gluconate. 6-Phospho-D-gluconate <=> 2-Dehydro-3-deoxy-6-phospho-D-gluconate + H2O (R02036, EC 4.2.1.12). Catalysed by phosphogluconate dehydratase: edd (BM1374166_00563).
4) 2-Dehydro-3-deoxy-6-phospho-D-gluconate <=> D-Glyceraldehyde 3-phosphate + Pyruvate (R05605, EC 4.1.2.14). Catalysed by 2-dehydro-3-deoxyphosphogluconate aldolase / (4S)-4-hydroxy-2-oxoglutarate aldolase: eda (BM1374166_01652).

Pentose phosphate pathway (Pentose phosphate cycle) (module M00004, partly present)
1) beta-D-Glucose 6-phosphate => D-Glucono-1,5-lactone 6-phosphate. Reaction R02736 (zwf), as in step 1 of module M00008. Alternatively: beta-D-Glucose 6-phosphate + NAD+ <=> D-Glucono-1,5-lactone 6-phosphate + NADH + H+ (R10907, EC 1.1.1.363). Catalysed by glucose-6-phosphate 1-dehydrogenase: zwf.
2) D-Glucono-1,5-lactone 6-phosphate => 6-Phospho-D-gluconate. Reaction R02035 (pgl), as in step 2 of module M00008.
3) 6-Phospho-D-gluconate => D-Ribulose 5-phosphate. Reaction R01528 or R10221. No gene is listed for this step.
4) D-Ribulose 5-phosphate <=> D-Xylulose 5-phosphate. Reaction R01529 (rpe), as in step 4 of module M00007.
5) From the product of step 3: D-Ribulose 5-phosphate <=> D-Ribose 5-phosphate. Reaction R01056 (rpiA), as in step 5 of module M00007.
6) D-Ribose 5-phosphate + D-Xylulose 5-phosphate <=> Sedoheptulose 7-phosphate + D-Glyceraldehyde 3-phosphate. Reaction R01641 (tktA), as in step 3 of module M00007.
7) Sedoheptulose 7-phosphate + D-Glyceraldehyde 3-phosphate <=> D-Erythrose 4-phosphate + D-Fructose 6-phosphate. Reaction R08575 (talC), as in step 2 of module M00007.
8) D-Erythrose 4-phosphate + D-Xylulose 5-phosphate <=> D-Fructose 6-phosphate + D-Glyceraldehyde 3-phosphate. Reaction R01067 (tktA), as in step 1 of module M00007.
9) D-Fructose 6-phosphate <=> alpha-D-Glucose 6-phosphate. alpha-D-Glucose 6-phosphate <=> D-Fructose 6-phosphate (R13199, EC 5.3.1.9). Catalysed by glucose-6-phosphate isomerase: pgi (BM1374166_00132).
10) alpha-D-Glucose 6-phosphate <=> beta-D-Glucose 6-phosphate (R02739, EC 5.3.1.9). Catalysed by glucose-6-phosphate isomerase: pgi.

Further reactions
* D-Fructose 1,6-bisphosphate <=> D-Glyceraldehyde 3-phosphate. D-Fructose 1,6-bisphosphate <=> Glycerone phosphate + D-Glyceraldehyde 3-phosphate (R01068, EC 4.1.2.13). Catalysed by fructose-bisphosphate aldolase, class I: fbaB_2 (BM1374166_02104).
* D-Ribose 5-phosphate <=> 5-Phospho-alpha-D-ribose 1-diphosphate. ATP + D-Ribose 5-phosphate <=> AMP + 5-Phospho-alpha-D-ribose 1-diphosphate (R01049, EC 2.7.6.1). Catalysed by ribose-phosphate pyrophosphokinase: prsA (BM1374166_00680).
* D-Fructose 1,6-bisphosphate => D-Fructose 6-phosphate. D-Fructose 1,6-bisphosphate + H2O <=> D-Fructose 6-phosphate + Orthophosphate (R00762, EC 3.1.3.11). Catalysed by fructose-1,6-bisphosphatase II / sedoheptulose-1,7-bisphosphatase: glpX (BM1374166_01311).
* alpha-D-Glucose 6-phosphate <=> beta-D-Fructose 6-phosphate (R02740, EC 5.3.1.9). Catalysed by glucose-6-phosphate isomerase: pgi.
* alpha-D-Ribose 1-phosphate <=> D-Ribose 5-phosphate (R01057, EC 5.4.2.2). Catalysed by phosphoglucomutase: pgm (BM1374166_01629).

Modules complete in this genome
* PRPP biosynthesis, ribose-5P => PRPP (M00005)
* Pentose phosphate pathway, non-oxidative phase, fructose-6P => ribose-5P (M00007)
* Entner-Doudoroff pathway, glucose-6P => glyceraldehyde-3P + pyruvate (M00008)
